Glycosylphosphatidylinositol-anchor biosynthesis in Atta cephalotes

Class: Glycolipid biosynthesis. Proteins placed by automatic annotation (unreviewed entries).

Other members. Genes: 105618154 (A0A158NC27), 105618744 (A0A158NDQ8), 105619200 (A0A158NF05), 105620075 (A0A158NHG6), 105620502 (A0A158NIM5), 105621086 (A0A158NK89), 105621737 (A0A158NM25), 105622791 (A0A158NPY5), 105624876 (A0A158NVQ9), 105624995 (A0A158NW20), 105625349 (A0A158NX14), 105626316 (A0A158NZP9), 105626801 (A0A158P130), 105627161 (A0A158P230), 105627768 (A0A158P3T0)
